CMP-3-deoxy-D-manno-octulosonate biosynthesis in Paraburkholderia ribeironis

Class: Nucleotide-sugar biosynthesis. Proteins placed by automatic annotation (unreviewed entries).

Sub-pathway: CMP-3-deoxy-D-manno-octulosonate from 3-deoxy-D-manno-octulosonate and CTP
Step 1 of 1: 3-deoxy-manno-octulosonate cytidylyltransferase (EC 2.7.7.38). Genes: kdsB (BN2475_320062, A0A1N7S376)
  3-deoxy-alpha-D-manno-oct-2-ulosonate + CTP = CMP-3-deoxy-beta-D-manno-octulosonate + diphosphate [RHEA:23448]
